# Motor proteins - Lepeophtheirus salmonis (salmon louse)
KEGG pathway lsm04814
Organism: Lepeophtheirus salmonis (salmon louse) (Eukaryotes > Animals > other Arthropods > Crustaceans)
The steps and any description are KEGG's general ones. This genome's genes are matched to them by orthology.
Class: Cellular Processes > Cell motility

## Genes
* Dhc64C (121125094): dynein heavy chain, cytoplasmic [K10413]
* 121117730: cytoplasmic dynein 1 intermediate chain-like isoform X1 [K10415]
* Dlic (121115317): cytoplasmic dynein 1 light intermediate chain 2 [K10416]
* 121132365: cytoplasmic dynein 2 light intermediate chain 1 [K10417]
* 121113700: dynein light chain roadblock-type 2-like [K10419]
* Dlc90F (121129015): dynein light chain Tctex-type 1 [K10420]
* 121114699: dynein axonemal heavy chain 7 [K10408]
* 121116601: LOW QUALITY PROTEIN: dynein axonemal heavy chain 5-like [K10408]
* 121117215: dynein axonemal heavy chain 10 [K10408]
* Dhc93AB (121120001): dynein beta chain, ciliary [K10408]
* 121122929: LOW QUALITY PROTEIN: dynein axonemal heavy chain 3-like [K10408]
* 121116864: dynein axonemal intermediate chain 1 isoform X1 [K10409]
* Dnai2 (121131804): dynein intermediate chain 3, ciliary isoform X1 [K11143]
* Dnali1 (121113568): 33 kDa inner dynein arm light chain, axonemal [K10410]
* 121132498: dynein axonemal light chain 1 [K10411]
* 121113955: dynein axonemal light chain 4-like [K10412]
* 121117332: uncharacterized protein [K10412]
* 121122802: dynein axonemal light chain 4 [K10412]
* 121127978: dynein axonemal light chain 4 [K10412]
* DCTN1-p150 (121128926): dynactin subunit 1 [K04648]
* DCTN2-p50 (121115140): dynactin subunit 2 [K10424]
* 121122615: LOW QUALITY PROTEIN: dynactin subunit 3-like [K10425]
* DCTN4-p62 (121115236): dynactin subunit 4 [K10426]
* DCTN6-p27 (121123121): dynactin subunit 6 isoform X1 [K10428]
* Arp1 (121126488): beta-centractin [K16575]
* 121122847: actin-related protein 10 [K16576]
* cpa (121127686): F-actin-capping protein subunit alpha [K10364]
* cpb (121120293): F-actin-capping protein subunit beta [K10365]
* 121127566: bicaudal D-related protein homolog [K16756]
* 121127571: BICD family-like cargo adapter 1 isoform X1 [K16756]
* 121116642: protein Hook homolog 3 [K16536]
* 121115657: tubulin alpha-1 chain [K07374]
* 121117437: tubulin alpha-1C chain [K07374]
* 121119850: tubulin alpha-1A chain [K07374]
* 121119953: tubulin alpha chain, testis-specific isoform X1 [K07374]
* 121121525: tubulin alpha-1C chain isoform X2 [K07374]
* 121121757: tubulin alpha-2 chain isoform X1 [K07374]
* 121121782: tubulin alpha chain [K07374]
* 121127210: tubulin alpha chain isoform X1 [K07374]
* 121127498: tubulin alpha-2 chain [K07374]
* 121130005: tubulin alpha chain [K07374]
* 121130644: LOW QUALITY PROTEIN: uncharacterized protein [K07374]
* 121116086: tubulin beta-1 chain [K07375]
* 121119430: tubulin beta-4B chain [K07375]
* 121119525: tubulin beta-4B chain [K07375]
* 121119824: tubulin beta-4 chain [K07375]
* 121119825: tubulin beta-4 chain [K07375]
* 121120817: tubulin beta-1 chain [K07375]
* 121127080: tubulin beta-4B chain [K07375]
* 121128293: tubulin beta-4A chain-like [K07375]
* 121113603: tubulin gamma-1 chain [K10389]
* Khc (121126757): kinesin heavy chain [K10396; EC 5.6.1.3]
* Klc (121125373): kinesin light chain [K10407]
* Klp64D (121115864): kinesin-like protein KIF3A [K10394]
* 121116742: kinesin-like protein KIF3B [K20196]
* Kap3 (121128004): kinesin-associated protein 3 [K25388]
* 121119416: osmotic avoidance abnormal protein 3 isoform X2 [K20198]
* unc-104 (121127335): kinesin-like protein unc-104 isoform X2 [K10392]
* Khc-73 (121132562): kinesin-like protein KIF13A isoform X1 [K17914]
* Klp98A (121127264): kinesin-like protein Klp98A [K17916]
* 121118949: chromosome-associated kinesin KIF4A [K10395]
* 121121009: chromosome-associated kinesin KIF4A [K10395]
* 121124169: chromosome-associated kinesin KIF4B [K10395]
* 121124282: chromosome-associated kinesin KIF4B [K10395]
* 121117495: LOW QUALITY PROTEIN: kinesin-like protein KIF21A [K24185]
* 121113756: kinesin-like protein KIF11 [K10398]
* 121132358: kinesin-like protein KIF11 [K10398]
* 121115084: uncharacterized protein [K10402]
* 121115123: uncharacterized protein [K10402]
* 121115124: uncharacterized protein isoform X1 [K10402]
* 121117343: LOW QUALITY PROTEIN: uncharacterized protein [K10402]
* pav (121125771): kinesin-like protein KIF23 isoform X1 [K17387]
* 121120850: uncharacterized protein [K11498]
* 121122740: uncharacterized protein [K11498]
* 121117307: LOW QUALITY PROTEIN: uncharacterized protein [K10401]
* 121117491: LOW QUALITY PROTEIN: uncharacterized protein [K10401]
* 121120116: kinesin-like protein KIF19 isoform X2 [K26157]
* 121119246: uncharacterized protein [K10404]
* 121119868: uncharacterized protein [K10404]
* ncd (121127591): carboxy-terminal kinesin 2 [K10405; EC 5.6.1.4]
* 121127915: carboxy-terminal kinesin 2 [K10405; EC 5.6.1.4]
* 121115978: unconventional myosin-Ie isoform X1 [K10356]
* 121117945: LOW QUALITY PROTEIN: unconventional myosin-Ia-like [K10356]
* ninaC (121117455): myosin-IIIb [K08834; EC 2.7.11.1]
* didum (121120939): LOW QUALITY PROTEIN: unconventional myosin-Va [K10357]
* jar (121118992): unconventional myosin-VI isoform X1 [K10358]
* ck (121129865): myosin-VIIa [K10359]
* 121114088: unconventional myosin-XV [K10361]
* 121124603: unconventional myosin-XV [K10361]
* 121128211: unconventional myosin-XVIIIa isoform X1 [K10362]
* 121116306: myosin-3 [K17751]
* 121116328: myosin-4 [K17751]
* 121116856: myosin-4 [K17751]
* 121117721: myosin heavy chain, muscle [K17751]
* 121118255: myosin heavy chain, striated muscle [K17751]
* 121119016: myosin-4 [K17751]
* 121119994: uncharacterized protein [K17751]
* 121122534: uncharacterized protein [K17751]
* 121129335: myosin-4 [K17751]
* 121132535: myosin-4 [K17751]
* zip (121119270): myosin heavy chain, non-muscle isoform X1 [K10352]
* 121116336: myosin-2 essential light chain [K12751]
* Mlc-c (121118387): myosin-2 essential light chain [K12751]
* sqh (121121787): myosin regulatory light chain sqh [K12757]
* 121114760: actin, muscle [K05692]
* 121118909: actin-5C [K05692]
* 121119484: actin-5C [K05692]
* 121127503: actin, muscle [K05692]
* 121127524: actin, clone 205 [K05692]
* 121127530: actin, clone 205 [K05692]
* 121130082: actin, muscle [K05692]
* 121131835: actin, clone 403 [K05692]
* 121131873: uncharacterized protein [K10355]
* 121124339: uncharacterized protein [K05865]
* up (121123102): troponin T isoform X1 [K12046]
* 121115884: tropomyosin isoform X1 [K10373]
* 121116693: tropomyosin [K10373]
* 121121622: uncharacterized protein isoform X1 [K10373]
* 121121623: tropomyosin [K10373]
* 121122202: tropomyosin [K10373]
* 121127457: tropomyosin [K10373]
* 121128564: tropomyosin [K10373]
* 121129223: uncharacterized protein [K10373]
